One subsystem of Gut microbiome atlas model msp_0085, a genome-scale metabolic model of unclassified Eisenbergiella (metagenomic species pangenome msp_0085): 9 reactions.
The model file names no subsystems; reactions are grouped by the subsystem or pathway that their identifiers have in BiGG, VMH, KEGG or MetaCyc, so a group may be only a fragment of its pathway.

- H+ + Oxalosuccinate → CO2 + 2-Oxoglutarate in the cytosol. Oxalosuccinate:NADP+ oxidoreductase (decarboxylating) (EC 1.1.1.42), no gene assigned.
- CoA + 2-Oxoglutarate + 2 Oxidizedferredoxin → CO2 + 2 H+ + Succinyl-CoA + 2 Reducedferredoxin in the cytosol. 2-oxoglutarate:ferredoxin oxidoreductase (decarboxylating) (EC 1.2.7.3), no gene assigned.
- NAD + L-Malate ⇌ NADH + Oxaloacetate + H+ in the cytosol. (S)-malate:NAD+ oxidoreductase (EC 1.1.1.37), no gene assigned.
- H2O + Acetyl-CoA + Oxaloacetate → CoA + H+ + Citrate in the cytosol. Citrate oxaloacetate-lyase ((pro-3S)-CH2COO- -> acetyl-CoA) (EC 2.3.3.1, 2.3.3.3, 4.1.3.7), no gene assigned.
- Citrate ⇌ H2O + cis-Aconitate in the cytosol. citrate hydro-lyase (EC 4.2.1.3, 4.2.1.4), no gene assigned.
- Isocitrate ⇌ H2O + cis-Aconitate in the cytosol. isocitrate hydro-lyase (EC 4.2.1.3), no gene assigned.
- L-Malate ⇌ H2O + Fumarate in the cytosol. (S)-Malate hydro-lyase (EC 4.2.1.2), no gene assigned.
- Succinate + Q ⇌ Fumarate + QH2 in the cytosol. Succinate:ubiquinone oxidoreductase (EC 1.3.5.1), no gene assigned.
- NADPH + H+ + Oxalosuccinate → NADP + Isocitrate in the cytosol. Isocitrate:NADP+ oxidoreductase (decarboxylating) (EC 1.1.1.42), no gene assigned.

Subsystem: Citrate cycle (TCA cycle)